L-asparagine biosynthesis in Bacteroides faecichinchillae

Class: Amino-acid biosynthesis. Proteins placed by automatic annotation (unreviewed entries).

Sub-pathway: L-asparagine from L-aspartate (ammonia route)
Step 1 of 1: aspartate--ammonia ligase (EC 6.3.1.1). Genes: asnA (SAMN05444349_1089, A0A1M4XAR0)
  L-aspartate + NH4(+) + ATP = L-asparagine + AMP + diphosphate + H(+) [RHEA:11372]
